Reactions with no subsystem in Erwinia carotovora subsp. atroseptica (strain SCRI 1043 / ATCC BAA-672) (part 4 of 6)
Subsystem of Path2Models BMID000000140980, a genome-scale metabolic model of Erwinia carotovora subsp. atroseptica (strain SCRI 1043 / ATCC BAA-672). It holds 859 reactions and 678 genes.

432. MNXR58022_i, EC 3.1.3.25
   H2O + 1D-myo-inositol 6-phosphate(2-) <=> myo-inositol + phosphate  (intracellular)

433. MNXR62244_i, EC 3.1.3.25
   myo-inositol + phosphate <=> 1D-myo-inositol (5)-monophosphate + H2O  (intracellular)

434. MNXR63326_i
   H2O + 1D-myo-inositol (2) monophosphate <=> myo-inositol + phosphate  (intracellular)

435. MNXR24159_i, EC 1.-.-.-
   NADH(2-) + Ox-Hybrid-Cluster-Proteins <=> Red-Hybrid-Cluster-Proteins + NAD(+)  (intracellular)
   Genes: MetaCyc_GJNB_2706_MONOMER

436. MNXR63156_i, EC 1.2.1.10
   H(+) + NADH(2-) + isobutyryl-CoA <=> CoA + isobutyraldehyde + NAD(+)  (intracellular)
   Genes: MetaCyc_GJNB_1468_MONOMER

437. MNXR22886_i, EC 4.1.1.72
   H(+) + 3-methyl-2-oxobutanoate <=> CO(2) + isobutyraldehyde  (intracellular)
   Genes: MetaCyc_GJNB_3679_MONOMER

438. MNXR22890_i, EC 1.1.1.1
   H(+) + NADH(2-) + isobutyraldehyde <=> isobutanol + NAD(+)  (intracellular)
   Genes: MetaCyc_GJNB_3838_MONOMER or MetaCyc_GJNB_2369_MONOMER or MetaCyc_GJNB_2757_MONOMER

439. MNXR62610_i, EC 1.1.1.35
   H(+) + NADH(2-) + 3-oxodecanoyl-CoA <=> (S)-3-hydroxydecanoyl-CoA + NAD(+)  (intracellular)
   Genes: MetaCyc_GJNB_209_MONOMER or MetaCyc_GJNB_3126_MONOMER

440. MNXR62629_i, EC 1.1.1.35
   H(+) + NADH(2-) + 3-oxohexanoyl-CoA <=> (S)-3-hydroxyhexanoyl-CoA + NAD(+)  (intracellular)
   Genes: MetaCyc_GJNB_209_MONOMER or MetaCyc_GJNB_3126_MONOMER

441. MNXR21331_i, EC 1.1.1.35
   H(+) + NADH(2-) + 4-hydroxybenzoyl-acetyl-CoA <=> 3-(4-hydroxyphenyl)-3-hydroxy-propionyl-CoA + NAD(+)  (intracellular)
   Genes: MetaCyc_GJNB_209_MONOMER or MetaCyc_GJNB_3126_MONOMER

442. MNXR22345_i, EC 1.1.1.35
   H(+) + NADH(2-) + 3-[(3aS,4S,5R,7aS)-5-hydroxy-7a-methyl-1-oxo-octahydro-1H-inden-4-yl]-3-oxopropanoyl-CoA <=> NAD(+) + 3-[(3aS,4S,5R,7aS)-5-hydroxy-7a-methyl-1-oxo-octahydro-1H-inden-4-yl]-3-hydroxypropanoyl-CoA  (intracellular)
   Genes: MetaCyc_GJNB_209_MONOMER or MetaCyc_GJNB_3126_MONOMER

443. MNXR22344_i, EC 4.2.1.-
   H2O + (2E)-3-[(3aS,4S,5R,7aS)-5-hydroxy-7a-methyl-1-oxo-octahydro-1H-inden-4-yl]prop-2-enoyl-CoA <=> 3-[(3aS,4S,5R,7aS)-5-hydroxy-7a-methyl-1-oxo-octahydro-1H-inden-4-yl]-3-hydroxypropanoyl-CoA  (intracellular)

444. MNXR62429_i, EC 1.1.1.35
   H(+) + NADH(2-) + acetoacetyl-CoA <=> (S)-3-hydroxybutanoyl-CoA(4-) + NAD(+)  (intracellular)
   Genes: MetaCyc_GJNB_209_MONOMER or MetaCyc_GJNB_3126_MONOMER

445. MNXR22324_i, EC 1.1.1.35
   H(+) + NADH(2-) + 3,22-dioxochol-4-en-24-oyl-CoA <=> NAD(+) + 22-hydroxy-3-oxochol-4-en-24-oyl-CoA  (intracellular)
   Genes: MetaCyc_GJNB_209_MONOMER or MetaCyc_GJNB_3126_MONOMER

446. MNXR61444_i, EC 1.1.1.211, 1.1.1.35
   H(+) + NADH(2-) + 3-oxo-fatty acyl-CoA(4-) <=> a (3S)-3-hydroxyacyl-CoA + NAD(+)  (intracellular)
   Genes: MetaCyc_GJNB_209_MONOMER or MetaCyc_GJNB_3126_MONOMER

447. MNXR20333_i, EC 4.2.1.17, 4.2.1.74
   H2O + a trans-2-enoyl-CoA <=> a (3S)-3-hydroxyacyl-CoA  (intracellular)
   Genes: MetaCyc_GJNB_3126_MONOMER

448. MNXR20609_i, EC 5.1.2.3
   a (3R)-3-hydroxyacyl-CoA <=> a (3S)-3-hydroxyacyl-CoA  (intracellular)
   Genes: MetaCyc_GJNB_3126_MONOMER

449. MNXR22320_i, EC 1.1.1.35
   H(+) + NADH(2-) + 3,24-dioxocholest-4-en-26-oyl-CoA <=> NAD(+) + 24-hydroxy-3-oxocholest-4-en-26-oyl-CoA  (intracellular)
   Genes: MetaCyc_GJNB_209_MONOMER or MetaCyc_GJNB_3126_MONOMER

450. MNXR26379_i, EC 1.17.1.4
   2 H(+) + NADH(2-) + urate <=> 9H-xanthine + H2O + NAD(+)  (intracellular)

451. fluoroacetaldehyde:NAD+ oxidoreductase, EC 1.2.1.69
   H2O + fluoroacetaldehyde + NAD(+) <=> 2 H(+) + NADH(2-) + fluoroacetate  (intracellular)

452. MNXR22348_i
   NADH(2-) + H2O <=> (6S)-6beta-hydroxy-1,4,5,6-tetrahydronicotinamide adenine dinucleotide  (intracellular)

453. MNXR22349_i
   NADH(2-) + H2O <=> (6R)-6beta-hydroxy-1,4,5,6-tetrahydronicotinamide adenine dinucleotide  (intracellular)

454. 4-(phosphonooxy)threonine:NAD oxidoreductase, EC 1.1.1.262
   NADH(2-) + 3-ammonio-2-oxopropyl phosphate(1-) + CO(2) <=> 4-(phosphonooxy)-L-threonine + NAD(+)  (intracellular)
   Genes: MetaCyc_GJNB_3836_MONOMER or MetaCyc_GJNB_3934_MONOMER

455. MNXR37188_i, EC 1.1.1.57
   H(+) + NADH(2-) + keto-D-fructuronate <=> D-mannonate + NAD(+)  (intracellular)
   Genes: MetaCyc_GJNB_843_MONOMER

456. MNXR20704_i, EC 1.2.1.3
   H2O + octanal + NAD(+) <=> 2 H(+) + NADH(2-) + octanoate  (intracellular)
   Genes: MetaCyc_GJNB_1496_MONOMER

457. Dihydrolipoamide:NAD+ oxidoreductase, EC 1.8.1.4
   H(+) + NADH(2-) + lipoamide <=> (R)-dihydrolipoamide + NAD(+)  (intracellular)
   Genes: MetaCyc_GJNB_3863_MONOMER

458. MNXR55828_i, EC 2.3.1.12
   (R)-dihydrolipoamide + acetyl-CoA(4-) <=> CoA + S-acetyldihydrolipoamide  (intracellular)
   Genes: MetaCyc_GJNB_3864_MONOMER

459. MNXR22918_i, EC 1.8.1.4
   H(+) + NADH(2-) + an [apo BCAA dehydrogenase E2 protein] N6-lipoyl-L-lysine <=> an [apo BCAA dehydrogenase E2 protein] N6-dihydrolipoyl-L-lysine + NAD(+)  (intracellular)
   Genes: MetaCyc_GJNB_3863_MONOMER

460. MNXR37192_i, EC 2.3.1.168
   2-methylbutanoyl-CoA + an [apo BCAA dehydrogenase E2 protein] N6-dihydrolipoyl-L-lysine <=> [lipoamide acyltransferase] N6-S-[2-methylbutanoyl]dihydrolipoyl-L-lysine + CoA  (intracellular)

461. MNXR20554_i, EC 1.2.4.4
   (S)-3-methyl-2-oxovalerate + an [apo BCAA dehydrogenase E2 protein] N6-lipoyl-L-lysine <=> [lipoamide acyltransferase] N6-S-[2-methylbutanoyl]dihydrolipoyl-L-lysine + CO(2)  (intracellular)

462. MNXR63219_i
   H(+) + a 2(R)-hydroperoxy fatty acid <=> CO(2) + H2O + fatty aldehyde  (intracellular)

463. 2-Oxoglutarate carboxy-lyase, EC 4.1.1.71
   H(+) + 2-oxoglutarate <=> CO(2) + 4-oxobutanoate  (intracellular)
   Genes: MetaCyc_GJNB_1242_MONOMER

464. MNXR24112_i, EC 1.2.4.1
   H(+) + pyruvate + a [pyruvate dehydrogenase E2 protein] N6-lipoyl-L-lysine <=> CO(2) + a [pyruvate dehydrogenase E2 protein] N6-S-acetyldihydrolipoyl-L-lysine  (intracellular)
   Genes: MetaCyc_GJNB_3865_MONOMER

465. MNXR62612_i
   Thiamine diphosphate + a [pyruvate dehydrogenase E2 protein] N6-S-acetyldihydrolipoyl-L-lysine <=> a [pyruvate dehydrogenase E2 protein] N6-lipoyl-L-lysine + 2-Hydroxyethyl-ThPP  (intracellular)
   Genes: MetaCyc_GJNB_3865_MONOMER

466. MNXR24110_i, EC 1.8.1.4
   H(+) + NADH(2-) + a [pyruvate dehydrogenase E2 protein] N6-lipoyl-L-lysine <=> a [pyruvate dehydrogenase E2 protein] N6-dihydrolipoyl-L-lysine + NAD(+)  (intracellular)
   Genes: MetaCyc_GJNB_3863_MONOMER

467. MNXR24111_i, EC 2.3.1.12
   CoA + a [pyruvate dehydrogenase E2 protein] N6-S-acetyldihydrolipoyl-L-lysine <=> a [pyruvate dehydrogenase E2 protein] N6-dihydrolipoyl-L-lysine + acetyl-CoA(4-)  (intracellular)
   Genes: MetaCyc_GJNB_3864_MONOMER

468. MNXR63113_i, EC 2.3.1.16
   CoA + 3-oxodecanoyl-CoA <=> acetyl-CoA(4-) + octanoyl-CoA(4-)  (intracellular)

469. MNXR21332_i, EC 2.3.1.16
   CoA + 4-hydroxybenzoyl-acetyl-CoA <=> acetyl-CoA(4-) + 4-hydroxybenzoyl-CoA(4-)  (intracellular)
   Genes: MetaCyc_GJNB_208_MONOMER or MetaCyc_GJNB_3127_MONOMER

470. MNXR62625_i, EC 2.3.1.9
   CoA + β-ketovaleryl-CoA <=> acetyl-CoA(4-) + propanoyl-CoA  (intracellular)
   Genes: MetaCyc_GJNB_1313_MONOMER

471. MNXR62028_i, EC 2.3.1.9
   CoA + 2-methylacetoacetyl-CoA(4-) <=> acetyl-CoA(4-) + propanoyl-CoA  (intracellular)
   Genes: MetaCyc_GJNB_1313_MONOMER

472. MNXR61851_i, EC 2.3.1.9
   CoA + acetoacetyl-CoA <=> 2 acetyl-CoA(4-)  (intracellular)
   Genes: MetaCyc_GJNB_1313_MONOMER

473. MNXR2041_i, EC 6.2.1.2, 6.2.1.3
   diphosphate(3-) + AMP + octanoyl-CoA(4-) <=> CoA + ATP + octanoate  (intracellular)
   Genes: MetaCyc_GJNB_3587_MONOMER

474. (S)-Propane-1,2-diol:NAD+ oxidoreductase, EC 1.1.1.77
   H(+) + NADH(2-) + (S)-lactaldehyde <=> (S)-propane-1,2-diol + NAD(+)  (intracellular)
   Genes: MetaCyc_GJNB_766_MONOMER

475. (R)-Propane-1,2-diol:NAD+ oxidoreductase, EC 1.1.1.21, 1.1.1.77
   H(+) + NADH(2-) + (R)-lactaldehyde <=> NAD(+) + (R)-propane-1,2-diol  (intracellular)
   Genes: MetaCyc_GJNB_766_MONOMER

476. MNXR22917_i, EC 1.8.1.4
   H(+) + NADH(2-) + a [2-oxoglutarate dehydrogenase E2 protein] N6-lipoyl-L-lysine <=> a [2-oxoglutarate dehydrogenase E2 protein] N6-dihydrolipoyl-L-lysine + NAD(+)  (intracellular)
   Genes: MetaCyc_GJNB_3863_MONOMER

477. MNXR61473_i, EC 1.8.1.4
   H(+) + NADH(2-) + a [lipoyl-carrier protein] N6-lipoyl-L-lysine <=> a [lipoyl-carrier protein] N6-dihydrolipoyl-L-lysine + NAD(+)  (intracellular)
   Genes: MetaCyc_GJNB_3863_MONOMER

478. MNXR23378_i, EC 1.8.1.4
   H(+) + NADH(2-) + a [glycine-cleavage complex H protein] N6-lipoyl-L-lysine <=> a [glycine-cleavage complex H protein] N6-dihydrolipoyl-L-lysine + NAD(+)  (intracellular)

479. MNXR20390_i, EC 2.1.2.10
   a [glycine-cleavage complex H protein] N6-aminomethyldihydrolipoyl-L-lysine + (6S)-5,6,7,8-tetrahydrofolate <=> a [glycine-cleavage complex H protein] N6-dihydrolipoyl-L-lysine + NH4(+) + (6R)-5,10-methylenetetrahydrofolate  (intracellular)
   Genes: MetaCyc_GJNB_767_MONOMER

480. R09093
   (6R)-5,10-methylenetetrahydrofolate + H2O <=> formaldehyde + (6S)-5,6,7,8-tetrahydrofolate  (intracellular)

481. methanol:hydrogen-peroxide oxidoreductase, EC 1.11.1.21, 1.11.1.6, 1.11.1.7
   2 H2O + formaldehyde <=> methanol + hydrogen peroxide  (intracellular)
   Genes: ECA1216 or ECA1909

482. MNXR63976_i, EC 3.2.1.86
   H2O + methyl β-D-glucoside 6-phosphate <=> methanol + beta-D-glucose 6-phosphate(2-)  (intracellular)
   Genes: MetaCyc_GJNB_3721_MONOMER or MetaCyc_GJNB_678_MONOMER or MetaCyc_GJNB_1491_MONOMER or MetaCyc_GJNB_1910_MONOMER or MetaCyc_GJNB_2207_MONOMER or MetaCyc_GJNB_4526_MONOMER

483. MNXR19759_i, EC 3.2.1.26
   beta-D-fructofuranose + beta-D-glucose 6-phosphate(2-) <=> sucrose 6(F)-phosphate(2-) + H2O  (intracellular)
   Genes: MetaCyc_GJNB_378_MONOMER

484. MNXR22497_i, EC 3.1.1.11
   methanol + a homogalacturonan <=> methylesterified 1,4-α-D-galacturonosyl + H2O  (intracellular)
   Genes: MetaCyc_GJNB_109_MONOMER or MetaCyc_GJNB_3303_MONOMER

485. MNXR37225_i, EC 3.1.1.11
   H2O + a pectin <=> methanol + a pectate  (intracellular)
   Genes: MetaCyc_GJNB_109_MONOMER or MetaCyc_GJNB_3303_MONOMER

486. MNXR19798_i, EC 3.2.1.82
   a pectate + H2O <=> a pectate + alpha-D,alpha-D-digalacturonate  (intracellular)
   Genes: MetaCyc_GJNB_3160_MONOMER

487. MNXR20019_i, EC 4.2.2.2
   a pectate <=> a pectate + a pectate oligosaccharide with 4-(4-deoxy-α-D-galact-4-enuronosyl)-D-galacturonate end  (intracellular)
   Genes: MetaCyc_GJNB_1124_MONOMER or MetaCyc_GJNB_2596_MONOMER or MetaCyc_GJNB_3161_MONOMER or MetaCyc_GJNB_2176_MONOMER or MetaCyc_GJNB_4151_MONOMER or MetaCyc_GJNB_4152_MONOMER or MetaCyc_GJNB_4153_MONOMER or MetaCyc_GJNB_4154_MONOMER

488. MNXR15029_i, EC 4.2.2.9
   a pectate <=> a pectate + 4-(4-deoxy-alpha-D-gluc-4-enuronosyl)-D-galacturonate  (intracellular)
   Genes: MetaCyc_GJNB_2446_MONOMER or MetaCyc_GJNB_4603_MONOMER

489. MNXR62026_i, EC 2.1.2.9
   (6S)-5,6,7,8-tetrahydrofolate + N-formylmethionyl-tRNA(fMet) <=> 10-formyltetrahydrofolate(2-) + L-methionyl-tRNA(fMet)  (intracellular)
   Genes: MetaCyc_GJNB_4083_MONOMER

490. (S)-3-methyl-2-oxopentanoate:NAD+ 2-oxidoreductase (CoA-methylbutanoylating), EC 1.2.1.-, 1.2.1.25
   CoA + (S)-3-methyl-2-oxovalerate + NAD(+) <=> NADH(2-) + CO(2) + 2-methylbutanoyl-CoA  (intracellular)
   Genes: MetaCyc_GJNB_3863_MONOMER

491. MNXR36760_i, EC 1.3.8.5
   an oxidized electron-transfer flavoprotein + 2-methylbutanoyl-CoA <=> a reduced electron-transfer flavoprotein + 2-methylbut-2-enoyl-CoA  (intracellular)

492. MNXR63112_i, EC 1.3.8.7
   an oxidized electron-transfer flavoprotein + decanoyl-CoA <=> a reduced electron-transfer flavoprotein + trans-dec-2-enoyl-CoA  (intracellular)
   Genes: MetaCyc_GJNB_3543_MONOMER

493. MNXR62459_i, EC 1.3.8.7
   an oxidized electron-transfer flavoprotein + a medium-chain 2,3,4-saturated fatty acyl CoA <=> a reduced electron-transfer flavoprotein + a medium-chain trans-2,3-dehydroacyl-CoA  (intracellular)
   Genes: MetaCyc_GJNB_3543_MONOMER

494. MNXR61857_i, EC 1.3.8.-
   an oxidized electron-transfer flavoprotein + a 2,3,4-saturated fatty acyl CoA <=> a reduced electron-transfer flavoprotein + a trans-2-enoyl-CoA  (intracellular)
   Genes: MetaCyc_GJNB_3543_MONOMER

495. MNXR20180_i, EC 1.3.8.1
   crotonoyl-CoA(4-) + a reduced electron-transfer flavoprotein <=> an oxidized electron-transfer flavoprotein + butanoyl-CoA  (intracellular)

496. MNXR61623_i, EC 2.8.3.9
   acetoacetate + butanoyl-CoA <=> butyrate + acetoacetyl-CoA  (intracellular)
   Genes: MetaCyc_GJNB_1314_MONOMER

497. MNXR63284_i, EC 1.1.1.36
   H(+) + NADPH + acetoacetyl-CoA <=> (R)-3-hydroxybutanoyl-CoA(4-) + NADP(+)  (intracellular)
   Genes: MetaCyc_GJNB_1837_MONOMER

498. NADPH2:quinone oxidoreductase, EC 1.6.5.5
   a quinone + NADPH <=> NADP(+) + semiquinone  (intracellular)
   Genes: MetaCyc_GJNB_3738_MONOMER

499. MNXR22990_i, EC 1.3.1.34
   H(+) + NADPH + a trans-2,trans-4-dienoyl-CoA <=> a trans-2-enoyl-CoA + NADP(+)  (intracellular)
   Genes: MetaCyc_GJNB_672_MONOMER

500. MNXR20332_i, EC 5.3.3.8
   a cis-3-enoyl-CoA <=> a trans-2-enoyl-CoA  (intracellular)
   Genes: MetaCyc_GJNB_3126_MONOMER

501. MNXR22202_i, EC 1.3.1.34
   NADPH + a trans-2,trans-4-dienoyl-CoA <=> NADP(+) + a trans-3-enoyl-CoA  (intracellular)
   Genes: MetaCyc_GJNB_672_MONOMER

502. MNXR22954_i, EC 1.3.1.34
   H(+) + NADP(+) + a trans-3-enoyl-CoA <=> a 2-trans-4-cis-dienoyl-CoA + NADPH  (intracellular)
   Genes: MetaCyc_GJNB_672_MONOMER

503. MNXR20300_i, EC 1.3.1.34
   H(+) + trans-Δ2, cis-Δ4-decadienoyl-CoA + NADPH <=> NADP(+) + trans-dec-2-enoyl-CoA  (intracellular)
   Genes: MetaCyc_GJNB_672_MONOMER

504. hydrogen:NADP+ oxidoreductase, EC 1.12.1.2, 1.12.1.3
   H(+) + NADPH <=> NADP(+) + H2  (intracellular)
   Genes: MetaCyc_GJNB_1257_MONOMER or MetaCyc_GJNB_1258_MONOMER or MetaCyc_GJNB_1274_MONOMER

505. Hydrogen:NAD+ oxidoreductase, EC 1.12.1.2, 1.8.1.15
   H(+) + NADH(2-) <=> NAD(+) + H2  (intracellular)
   Genes: MetaCyc_GJNB_1257_MONOMER or MetaCyc_GJNB_1258_MONOMER or MetaCyc_GJNB_1274_MONOMER

506. MNXR61443_i, EC 1.1.1.178
   H(+) + NADH(2-) + 2-methylacetoacetyl-CoA(4-) <=> 2-methyl-3-hydroxybutyryl-CoA + NAD(+)  (intracellular)

507. MNXR64201_i, EC 4.2.1.17
   H2O + 2-methylbut-2-enoyl-CoA <=> 2-methyl-3-hydroxybutyryl-CoA  (intracellular)

508. MNXR22908_i, EC 1.1.1.1
   H(+) + NADH(2-) + 2-methylbutanal <=> 2-methylbutan-1-ol + NAD(+)  (intracellular)
   Genes: MetaCyc_GJNB_3838_MONOMER or MetaCyc_GJNB_2369_MONOMER or MetaCyc_GJNB_2757_MONOMER

509. MNXR61938_i, EC 6.5.1.2
   DNA + NAD(+) + (deoxynucleotides)(m) <=> AMP + beta-nicotinamide D-ribonucleotide + (deoxynucleotides)(m)  (intracellular)
   Genes: MetaCyc_GJNB_45_MONOMER or MetaCyc_GJNB_3657_MONOMER

510. MNXR22689_i, EC 1.1.1.1
   H(+) + NADH(2-) + 3-indoleglycolaldehyde <=> NAD(+) + indole-3-glycol  (intracellular)
   Genes: MetaCyc_GJNB_3838_MONOMER or MetaCyc_GJNB_2369_MONOMER or MetaCyc_GJNB_2757_MONOMER

511. MNXR21032_i, EC 1.1.1.1
   H(+) + NADH(2-) + (5-hydroxyindol-3-yl)acetaldehyde <=> NAD(+) + 5-hydroxytryptophol  (intracellular)
   Genes: MetaCyc_GJNB_3838_MONOMER or MetaCyc_GJNB_2369_MONOMER or MetaCyc_GJNB_2757_MONOMER

512. 3-Methylbutanol:NAD(P) oxidoreductase, EC 1.1.1.1, 1.1.1.265
   H(+) + NADH(2-) + 3-methylbutanal <=> isoamylol + NAD(+)  (intracellular)
   Genes: MetaCyc_GJNB_3838_MONOMER or MetaCyc_GJNB_2369_MONOMER or MetaCyc_GJNB_2757_MONOMER

513. RXN66-478
   phytol + NAD(+) <=> phytenal: C20H38O + NADH(2-) + H(+)  (intracellular)
   Genes: MetaCyc_GJNB_3838_MONOMER or MetaCyc_GJNB_2369_MONOMER or MetaCyc_GJNB_2757_MONOMER

514. FADH2:NAD+ oxidoreductase, EC 1.5.1.37, 1.5.1.45
   2 H(+) + NADH(2-) + FAD <=> H(+) + FADH2 + NAD(+)  (intracellular)
   Genes: MetaCyc_GJNB_2200_MONOMER

515. MNXR21100_i, EC 1.1.1.1
   H(+) + NADH(2-) + 3-methoxy-4-hydroxyphenylglycolaldehyde <=> 3-methoxy-4-hydroxyphenylglycol + NAD(+)  (intracellular)
   Genes: MetaCyc_GJNB_3838_MONOMER or MetaCyc_GJNB_2369_MONOMER or MetaCyc_GJNB_2757_MONOMER

516. Secondary_alcohol:NAD+ oxidoreductase, EC 1.1.1.1, 1.1.1.-
   H(+) + NADH(2-) + ketone <=> a secondary alcohol + NAD(+)  (intracellular)
   Genes: MetaCyc_GJNB_3838_MONOMER or MetaCyc_GJNB_2369_MONOMER or MetaCyc_GJNB_2757_MONOMER

517. MNXR22914_i, EC 1.1.1.1
   H(+) + NADH(2-) + 3-methylthiopropanal <=> 3-methylthiopropanol + NAD(+)  (intracellular)
   Genes: MetaCyc_GJNB_3838_MONOMER or MetaCyc_GJNB_2369_MONOMER or MetaCyc_GJNB_2757_MONOMER

518. MNXR62701_i
   H(+) + NADPH + selenodiglutathione(2-) <=> H(+) + NADP(+) + glutathione + glutathioselenol(1-)  (intracellular)

519. MNXR62703_i
   H(+) + NADPH + glutathioselenol(1-) <=> NADP(+) + glutathione + hydrogen selenide  (intracellular)

520. MNXR23659_i, EC 2.3.2.2
   hypoglycin A + glutathione <=> hypoglycin B + L-cysteinylglycine  (intracellular)
   Genes: MetaCyc_GJNB_4473_MONOMER

521. MNXR20655_i, EC 1.8.4.-
   2 glutathione + an oxidized glutaredoxin <=> glutathione disulfide(2-) + a reduced glutaredoxin  (intracellular)

522. MNXR24028_i, EC 1.20.4.1
   H2O + arsenite(1-) + an oxidized glutaredoxin <=> a reduced glutaredoxin + arsenate(2-)  (intracellular)
   Genes: MetaCyc_GJNB_1289_MONOMER or MetaCyc_GJNB_1638_MONOMER

523. MNXR37677_i, EC 2.4.2.1
   purine ribonucleoside + arsenate(2-) <=> ribose-1-arsenate + purine nucleobase  (intracellular)
   Genes: MetaCyc_GJNB_751_MONOMER

524. MNXR22786_i
   H(+) + ribose-1-arsenate + dihydrolipoate <=> lipoate + aldehydo-D-ribose + arsenite(1-)  (intracellular)
   Genes: MetaCyc_GJNB_1289_MONOMER

525. MNXR62118_i, EC 2.7.1.15
   H(+) + ADP + D-ribose 5-phosphate <=> aldehydo-D-ribose + ATP  (intracellular)
   Genes: MetaCyc_GJNB_14_MONOMER

526. MNXR6175_i, EC 3.2.2.3
   H2O + uridine <=> uracil + aldehydo-D-ribose  (intracellular)

527. MNXR5507_i, EC 3.2.2.-
   H2O + cytidine <=> aldehydo-D-ribose + cytosine  (intracellular)

528. MNXR24255_i
   beta-D-ribose <=> aldehydo-D-ribose  (intracellular)

529. MNXR20082_i, EC 3.2.2.7
   H2O + adenosine <=> adenine + aldehydo-D-ribose  (intracellular)
   Genes: MetaCyc_GJNB_4518_MONOMER

530. MNXR24172_i, EC 3.2.2.1
   H2O + guanosine <=> aldehydo-D-ribose + guanine  (intracellular)

531. MNXR63854_i, EC 2.4.2.29
   7-ammoniomethyl-7-deazaguanine + a guanine34 in tRNA <=> a 7-aminomethyl-7-deazaguanosine34 in tRNA + guanine  (intracellular)
   Genes: MetaCyc_GJNB_1150_MONOMER

532. MNXR24120_i, EC 2.4.99.17
   2 H(+) + an epoxyqueuosine34 in tRNA + adenine + L-methionine zwitterion <=> a 7-aminomethyl-7-deazaguanosine34 in tRNA + S-adenosyl-L-methionine  (intracellular)
   Genes: MetaCyc_GJNB_1149_MONOMER

533. MNXR23725_i, EC 2.1.1.64
   H(+) + S-adenosyl-L-homocysteine + ubiquinol-10 <=> S-adenosyl-L-methionine + 3-demethylubiquinol-10  (intracellular)
   Genes: MetaCyc_GJNB_1231_MONOMER

534. MNXR1632_i, EC 2.1.1.64
   H(+) + S-adenosyl-L-homocysteine + ubiquinol-8 <=> S-adenosyl-L-methionine + 3-demethylubiquinol-8  (intracellular)
   Genes: MetaCyc_GJNB_1231_MONOMER

535. MNXR23718_i, EC 2.1.1.64
   H(+) + ubiquinol-7 + S-adenosyl-L-homocysteine <=> S-adenosyl-L-methionine + 3-demethylubiquinol-7  (intracellular)

536. MNXR35271_i, EC 2.1.1.64
   H(+) + S-adenosyl-L-homocysteine + ubiquinol-9 <=> S-adenosyl-L-methionine + 3-demethylubiquinol-9  (intracellular)

537. MNXR13760_i, EC 2.1.1.64
   H(+) + S-adenosyl-L-homocysteine + ubiquinol-6 <=> S-adenosyl-L-methionine + 3-demethylubiquinol-6  (intracellular)
   Genes: MetaCyc_GJNB_1231_MONOMER

538. MNXR24845_i, EC 2.1.1.33
   S-adenosyl-L-homocysteine + N7-methylguanine46 in tRNA <=> guanine46 in tRNA + S-adenosyl-L-methionine  (intracellular)
   Genes: MetaCyc_GJNB_1002_MONOMER

539. MNXR57577_i, EC 4.1.99.17
   3 H(+) + 5'-deoxyadenosine + formate + L-methionine zwitterion + 4-amino-2-methyl-5-phosphonatomethylpyrimidine(2-) + carbon monoxide <=> S-adenosyl-L-methionine + 5-amino-1-(5-phosphonato-D-ribosyl)imidazol-3-ium  (intracellular)
   Genes: MetaCyc_GJNB_243_MONOMER

540. MNXR19361_i, EC 2.1.1.77
   H(+) + S-adenosyl-L-homocysteine + a protein L-β-isoaspartate α-methyl ester <=> S-adenosyl-L-methionine + a [protein]-L-β-isoaspartate  (intracellular)
   Genes: MetaCyc_GJNB_3606_MONOMER

541. MNXR62085_i, EC 2.4.2.29
   H(+) + queuine + a guanine34 in tRNA <=> guanine + queuosine at position 34 of a tRNA  (intracellular)
   Genes: MetaCyc_GJNB_1150_MONOMER

542. MNXR49556_i
   an epoxyqueuosine34 in tRNA <=> queuosine at position 34 of a tRNA  (intracellular)
   Genes: MetaCyc_GJNB_4015_MONOMER

543. MNXR21667_i, EC 2.4.2.1
   5'-chloro-5'-deoxyadenosine + phosphate <=> 5-chloro-5-deoxyribose 1-phosphate + adenine  (intracellular)
   Genes: MetaCyc_GJNB_751_MONOMER

544. MNXR21687_i, EC 2.4.2.1
   5'-deoxy-5'-fluoroadenosine + phosphate <=> 5-fluoro-5-deoxy-D-ribose-1-phosphate + adenine  (intracellular)
   Genes: MetaCyc_GJNB_751_MONOMER

545. MNXR21688_i, EC 5.3.1.-
   5-fluoro-5-deoxy-D-ribose-1-phosphate <=> 5-fluoro-5-deoxy-d-ribulose-1-phosphate  (intracellular)
   Genes: MetaCyc_GJNB_3546_MONOMER

546. MNXR21689_i
   fluoroacetaldehyde + glycerone phosphate <=> 5-fluoro-5-deoxy-d-ribulose-1-phosphate  (intracellular)

547. ATP:3'-dephospho-CoA 5-triphosphoribosyltransferase, EC 2.7.8.25
   adenine + 2'-(5''-triphosphoribosyl)-3'-dephospho-CoA <=> ATP + 3'-dephospho-CoA(2-)  (intracellular)
   Genes: MetaCyc_GJNB_2612_MONOMER

548. MNXR24137_i, EC 3.2.2.27
   uracil + an AP(apurinic or apyrimidinic) site created by glycosylic bond cleavage <=> a DNA with uracil  (intracellular)
   Genes: MetaCyc_GJNB_3339_MONOMER

549. RXN-14029
   a purine 2'-deoxyribonucleoside: + phosphate <=> purine nucleobase + 2-deoxy-alpha-D-ribose 1-phosphate(2-)  (intracellular)
   Genes: MetaCyc_GJNB_751_MONOMER

550. MNXR37237_i, EC 2.4.2.1
   purine ribonucleoside + phosphate <=> alpha-D-ribose 1-phosphate(2-) + purine nucleobase  (intracellular)
   Genes: MetaCyc_GJNB_751_MONOMER

551. MNXR55873_i
   H(+) + ADP + alpha-D-ribose 1,5-bisphosphate <=> alpha-D-ribose 1-phosphate(2-) + ATP  (intracellular)

552. MNXR62674_i, EC 1.8.4.9
   3 H(+) + selenous acid + AMP + glutathione disulfide(2-) <=> 2 H(+) + adenosine 5'-phosphoselenate + 2 glutathione  (intracellular)

553. MNXR63158_i, EC 2.5.1.18
   glutathione + 4-hydroxynon-2-enal <=> 4-hydroxy-2-nonenal-glutathione conjugate  (intracellular)
   Genes: MetaCyc_GJNB_1103_MONOMER or MetaCyc_GJNB_1606_MONOMER or MetaCyc_GJNB_1623_MONOMER or MetaCyc_GJNB_2733_MONOMER or MetaCyc_GJNB_2759_MONOMER or MetaCyc_GJNB_2835_MONOMER or MetaCyc_GJNB_2975_MONOMER or MetaCyc_GJNB_3092_MONOMER or MetaCyc_GJNB_1979_MONOMER

554. MNXR20437_i, EC 2.5.1.18
   glutathione + RX <=> HX + a glutathione-toxin conjugate  (intracellular)
   Genes: MetaCyc_GJNB_1103_MONOMER or MetaCyc_GJNB_1606_MONOMER or MetaCyc_GJNB_1623_MONOMER or MetaCyc_GJNB_2733_MONOMER or MetaCyc_GJNB_2759_MONOMER or MetaCyc_GJNB_2835_MONOMER or MetaCyc_GJNB_2975_MONOMER or MetaCyc_GJNB_3092_MONOMER or MetaCyc_GJNB_1979_MONOMER

555. MNXR61974_i, EC 2.5.1.18
   H(+) + 2,4-dinitrophenyl-S-glutathione + Cl(-) <=> 1-chloro-2,4-dinitrobenzene + glutathione  (intracellular)
   Genes: MetaCyc_GJNB_1103_MONOMER or MetaCyc_GJNB_1606_MONOMER or MetaCyc_GJNB_1623_MONOMER or MetaCyc_GJNB_2733_MONOMER or MetaCyc_GJNB_2759_MONOMER or MetaCyc_GJNB_2835_MONOMER or MetaCyc_GJNB_2975_MONOMER or MetaCyc_GJNB_3092_MONOMER or MetaCyc_GJNB_1979_MONOMER

556. S-(2-Hydroxyacyl)glutathione hydrolase, EC 3.1.2.6
   H2O + S-(2-hydroxyacyl)glutathione <=> glutathione + 2-hydroxy carboxylate  (intracellular)
   Genes: MetaCyc_GJNB_3399_MONOMER

557. 2-dehydro-D-gluconate:NADP+ 2-oxidoreductase, EC 1.1.1.274
   H(+) + NADPH + 2,5-didehydro-D-gluconate <=> NADP(+) + 2-dehydro-D-gluconate  (intracellular)
   Genes: MetaCyc_GJNB_366_MONOMER

558. MNXR62989_i, EC 1.1.1.100
   H(+) + NADPH + 3-oxo-docosapentaenoyl-CoA <=> NADP(+) + 3-hydroxy-docosapentaenoyl-CoA  (intracellular)
   Genes: MetaCyc_GJNB_1837_MONOMER or MetaCyc_GJNB_4585_MONOMER

559. MNXR62733_i, EC 1.1.1.100
   H(+) + NADPH + 3-oxo-eicosatrienoyl-CoA <=> NADP(+) + 3-hydroxy-eicosatrienoyl-CoA  (intracellular)
   Genes: MetaCyc_GJNB_1837_MONOMER or MetaCyc_GJNB_4585_MONOMER

560. MNXR23864_i, EC 1.1.1.100
   H(+) + NADPH + a 3-oxo-hexanoyl-[acp] <=> an (R)-3-hydroxyhexanoyl-[acp] + NADP(+)  (intracellular)
   Genes: MetaCyc_GJNB_1837_MONOMER or MetaCyc_GJNB_4585_MONOMER

561. MNXR23865_i, EC 4.2.1.59
   H2O + a trans hex-2-enoyl-[acp] <=> an (R)-3-hydroxyhexanoyl-[acp]  (intracellular)

562. MNXR20969_i, EC 1.1.1.100
   H(+) + a 3-oxo-cis-Δ9-hexadecenoyl-[acp] + NADPH <=> a 3R-hydroxy cis Δ9-hexadecenoyl-[acp] + NADP(+)  (intracellular)
   Genes: MetaCyc_GJNB_1837_MONOMER or MetaCyc_GJNB_4585_MONOMER

563. MNXR20970_i, EC 4.2.1.59
   a 3R-hydroxy cis Δ9-hexadecenoyl-[acp] <=> a trans-Δ3-cis-Δ9-hexadecenoyl-[acp] + H2O  (intracellular)

564. MNXR62742_i, EC 1.1.1.100
   H(+) + NADPH + a 3-oxo-docosapentaenoyl [acp] <=> NADP(+) + 3R-hydroxy-docosapentaenoyl [acp]  (intracellular)
   Genes: MetaCyc_GJNB_1837_MONOMER or MetaCyc_GJNB_4585_MONOMER

565. MNXR64056_i, EC 1.1.1.100
   H(+) + a cis,cis-delta7,25-3-oxo-C44:2-[acp] + NADPH <=> a cis,cis-delta7,25-3-hydroxyC44:2-[acp] + NADP(+)  (intracellular)
   Genes: MetaCyc_GJNB_1837_MONOMER or MetaCyc_GJNB_4585_MONOMER

566. MNXR64080_i, EC 1.1.1.100
   H(+) + a cis-delta5-3-oxo-C24:1-[acp] + NADPH <=> a cis-delta5-3-hydroxyC24:1-[acp] + NADP(+)  (intracellular)
   Genes: MetaCyc_GJNB_1837_MONOMER or MetaCyc_GJNB_4585_MONOMER

567. MNXR64017_i, EC 1.1.1.100
   H(+) + a cis,cis-delta15,33-3-oxo-C52:2-[acp] + NADPH <=> a cis,cis-delta15,33-3-hydroxy C52:2-[acp] + NADP(+)  (intracellular)
   Genes: MetaCyc_GJNB_1837_MONOMER or MetaCyc_GJNB_4585_MONOMER

568. MNXR64024_i, EC 1.1.1.100
   H(+) + a cis,cis-delta5,23-3-oxo-C42:2-[acp] + NADPH <=> a cis,cis-delta5,23-3-hydroxyC42:2-[acp] + NADP(+)  (intracellular)
   Genes: MetaCyc_GJNB_1837_MONOMER or MetaCyc_GJNB_4585_MONOMER

569. MNXR24442_i, EC 1.1.1.100
   NADPH + a 3-oxo-behenoyl-[acp] <=> NADP(+) + a (R)-3-hydroxybehenoyl-[acp]  (intracellular)
   Genes: MetaCyc_GJNB_1837_MONOMER or MetaCyc_GJNB_4585_MONOMER

570. MNXR19616_i, EC 1.1.1.100
   H(+) + NADPH + a 3-oxoacyl-[acp] <=> NADP(+) + a (3R)-3-hydroxyacyl-[acyl-carrier protein]  (intracellular)
   Genes: MetaCyc_GJNB_1837_MONOMER or MetaCyc_GJNB_4585_MONOMER

571. MNXR19611_i, EC 4.2.1.59
   H2O + a trans-2-enoyl-[acyl-carrier protein] <=> a (3R)-3-hydroxyacyl-[acyl-carrier protein]  (intracellular)

572. MNXR21510_i, EC 1.1.1.100
   H(+) + a 3-oxo-pimelyl-[acp] methyl ester + NADPH <=> a 3R-hydroxypimelyl-[acp] methyl ester + NADP(+)  (intracellular)

573. MNXR21511_i, EC 4.2.1.59
   a 3R-hydroxypimelyl-[acp] methyl ester <=> an enoylpimelyl-[acp] methyl ester + H2O  (intracellular)

574. MNXR64040_i, EC 1.1.1.100
   H(+) + a cis,cis-delta7,19-3-oxo-C38:2-[acp] + NADPH <=> a cis,cis-delta7,19-3-hydroxyC38:2-[acp] + NADP(+)  (intracellular)
   Genes: MetaCyc_GJNB_1837_MONOMER or MetaCyc_GJNB_4585_MONOMER

575. MNXR64074_i, EC 1.1.1.100
   H(+) + a cis,cis-delta21,39-3-oxo-C58:2-[acp] + NADPH <=> a cis,cis-delta21,39-3-hydroxyC58:2-[acp] + NADP(+)  (intracellular)
   Genes: MetaCyc_GJNB_1837_MONOMER or MetaCyc_GJNB_4585_MONOMER

576. protein-dithiol:NADP+ oxidoreductase, EC 1.8.1.8
   H(+) + [protein]-disulfide + NADPH <=> [protein]-dithiol + NADP(+)  (intracellular)
   Genes: MetaCyc_GJNB_635_MONOMER or MetaCyc_GJNB_3585_MONOMER

577. MNXR64085_i, EC 1.1.1.100
   H(+) + a cis,cis-delta11,29-3-oxo-C48:2-[acp] + NADPH <=> a cis,cis-delta11,29-3-hydroxy C48:2-[acp] + NADP(+)  (intracellular)
   Genes: MetaCyc_GJNB_1837_MONOMER or MetaCyc_GJNB_4585_MONOMER

578. MNXR64091_i, EC 1.1.1.100
   H(+) + a cis,cis-delta19,31-3-oxo-C50:2-[acp] + NADPH <=> a cis,cis-delta19,31-3-hydroxyC50:2-[acp] + NADP(+)  (intracellular)
   Genes: MetaCyc_GJNB_1837_MONOMER or MetaCyc_GJNB_4585_MONOMER

579. MNXR20965_i, EC 1.1.1.100
   H(+) + a 3-oxo-cis-Δ7-tetradecenoyl-[acp] + NADPH <=> a 3R-hydroxy cis Δ7-tetradecenoyl-[acp] + NADP(+)  (intracellular)
   Genes: MetaCyc_GJNB_1837_MONOMER or MetaCyc_GJNB_4585_MONOMER

580. MNXR20966_i, EC 4.2.1.59
   a 3R-hydroxy cis Δ7-tetradecenoyl-[acp] <=> a trans-Δ3-cis-Δ7-tetradecenoyl-[acp] + H2O  (intracellular)

581. MNXR23892_i, EC 1.1.1.100
   H(+) + a 3-oxo-cis-vaccenoyl-[acp] + NADPH <=> a (R)-3-hydroxy-cis-vaccenoyl-[acp] + NADP(+)  (intracellular)

582. MNXR23893_i, EC 4.2.1.59
   a (R)-3-hydroxy-cis-vaccenoyl-[acp] <=> a cis-vaccen-2-enoyl-[acp] + H2O  (intracellular)

583. MNXR64031_i, EC 1.1.1.100
   H(+) + a cis,cis-delta13,25-3-oxo-C44:2-[acp] + NADPH <=> a cis,cis-delta13,25-3-hydroxyC44:2-[acp] + NADP(+)  (intracellular)
   Genes: MetaCyc_GJNB_1837_MONOMER or MetaCyc_GJNB_4585_MONOMER